A KEGG organism pathway
Organism: Turicibacter bilis (Prokaryotes > Bacteria > other Bacillota > Turicibacter)
Derived from the reference map by orthology, which does not show that the pathway is active here.

Reaction sequence 1 (genes listed for only part of it)
1) D-Glyceraldehyde 3-phosphate + Pyruvate <=> 1-Deoxy-D-xylulose 5-phosphate. Pyruvate + D-Glyceraldehyde 3-phosphate <=> 1-Deoxy-D-xylulose 5-phosphate + CO2 (R05636, EC 2.2.1.7). Catalysed by 1-deoxy-D-xylulose-5-phosphate synthase: J0J69_01595.
2) 1-Deoxy-D-xylulose 5-phosphate => 2-C-Methyl-D-erythritol 4-phosphate. 2-C-Methyl-D-erythritol 4-phosphate + NADP+ <=> 1-Deoxy-D-xylulose 5-phosphate + NADPH + H+ (R05688, EC 1.1.1.267). Catalysed by 1-deoxy-D-xylulose-5-phosphate reductoisomerase: J0J69_03385.
3) 2-C-Methyl-D-erythritol 4-phosphate => 4-(Cytidine 5'-diphospho)-2-C-methyl-D-erythritol. 2-C-Methyl-D-erythritol 4-phosphate + CTP <=> 4-(Cytidine 5'-diphospho)-2-C-methyl-D-erythritol + Diphosphate (R05633, EC 2.7.7.60). Catalysed by 2-C-methyl-D-erythritol 4-phosphate cytidylyltransferase: ispD (J0J69_09440).
4) 4-(Cytidine 5'-diphospho)-2-C-methyl-D-erythritol => 2-Phospho-4-(cytidine 5'-diphospho)-2-C-methyl-D-erythritol. 4-(Cytidine 5'-diphospho)-2-C-methyl-D-erythritol + ATP <=> 2-Phospho-4-(cytidine 5'-diphospho)-2-C-methyl-D-erythritol + ADP (R05634, EC 2.7.1.148). Catalysed by 4-diphosphocytidyl-2-C-methyl-D-erythritol kinase: J0J69_08515.
5) 2-Phospho-4-(cytidine 5'-diphospho)-2-C-methyl-D-erythritol => 2-C-Methyl-D-erythritol 2,4-cyclodiphosphate. 2-Phospho-4-(cytidine 5'-diphospho)-2-C-methyl-D-erythritol <=> 2-C-Methyl-D-erythritol 2,4-cyclodiphosphate + CMP (R05637, EC 4.6.1.12). Catalysed by 2-C-methyl-D-erythritol 2,4-cyclodiphosphate synthase: J0J69_09470.
6) 2-C-Methyl-D-erythritol 2,4-cyclodiphosphate => 1-Hydroxy-2-methyl-2-butenyl 4-diphosphate. 2-C-Methyl-D-erythritol 2,4-cyclodiphosphate + 2 Reduced ferredoxin <=> 1-Hydroxy-2-methyl-2-butenyl 4-diphosphate + H2O + 2 Oxidized ferredoxin (R08689, EC 1.17.7.1). Catalysed by (E)-4-hydroxy-3-methylbut-2-enyl-diphosphate synthase: ispG (J0J69_00340). Alternatively: 1-Hydroxy-2-methyl-2-butenyl 4-diphosphate + H2O + Oxidized flavodoxin <=> 2-C-Methyl-D-erythritol 2,4-cyclodiphosphate + Reduced flavodoxin (R10859, EC 1.17.7.3). Catalysed by (E)-4-hydroxy-3-methylbut-2-enyl-diphosphate synthase: ispG.
7) 1-Hydroxy-2-methyl-2-butenyl 4-diphosphate => Isopentenyl diphosphate. 1-Hydroxy-2-methyl-2-butenyl 4-diphosphate + 2 Reduced ferredoxin + 2 H+ <=> Isopentenyl diphosphate + 2 Oxidized ferredoxin + H2O (R05884, EC 1.17.7.4). Catalysed by 4-hydroxy-3-methylbut-2-en-1-yl diphosphate reductase: J0J69_00320.
8) Isopentenyl diphosphate <=> Dimethylallyl diphosphate. Reaction R01123. No gene is listed for this step.

Reaction sequence 2
1) Dimethylallyl diphosphate + Isopentenyl diphosphate => Geranyl diphosphate. Dimethylallyl diphosphate + Isopentenyl diphosphate <=> Diphosphate + Geranyl diphosphate (R01658, EC 2.5.1.1). Catalysed by geranylgeranyl diphosphate synthase, type II: J0J69_01590.
2) Geranyl diphosphate + Isopentenyl diphosphate => trans,trans-Farnesyl diphosphate. Geranyl diphosphate + Isopentenyl diphosphate <=> Diphosphate + trans,trans-Farnesyl diphosphate (R02003, EC 2.5.1.10). Catalysed by geranylgeranyl diphosphate synthase, type II: J0J69_01590.
3) trans,trans-Farnesyl diphosphate + Isopentenyl diphosphate => Geranylgeranyl diphosphate. trans,trans-Farnesyl diphosphate + Isopentenyl diphosphate <=> Diphosphate + Geranylgeranyl diphosphate (R02061, EC 2.5.1.29). Catalysed by geranylgeranyl diphosphate synthase, type II: J0J69_01590.

Further reactions
* trans-Anhydromevalonate 5-phosphate => Isopentenyl phosphate. trans-Anhydromevalonate 5-phosphate <=> Isopentenyl phosphate + CO2 (R12895, EC 4.1.1.126). Catalysed by flavin prenyltransferase: J0J69_07840.
* 1-Hydroxy-2-methyl-2-butenyl 4-diphosphate => Dimethylallyl diphosphate. Dimethylallyl diphosphate + 2 Oxidized ferredoxin + H2O <=> 1-Hydroxy-2-methyl-2-butenyl 4-diphosphate + 2 Reduced ferredoxin + 2 H+ (R08210, EC 1.17.7.4). Catalysed by 4-hydroxy-3-methylbut-2-en-1-yl diphosphate reductase: J0J69_00320.
* trans,trans-Farnesyl diphosphate => di-trans,poly-cis-Undecaprenyl diphosphate. trans,trans-Farnesyl diphosphate + 8 Isopentenyl diphosphate <=> di-trans,poly-cis-Undecaprenyl diphosphate + 8 Diphosphate (R06447, EC 2.5.1.31). Catalysed by undecaprenyl diphosphate synthase: J0J69_03395.

Compounds on the reference map, across all species
Pyruvate; Acetyl-CoA; D-Glyceraldehyde 3-phosphate; Isopentenyl diphosphate; Dimethylallyl diphosphate; Acetoacetyl-CoA; Geranyl diphosphate; Geranylgeranyl diphosphate; (S)-3-Hydroxy-3-methylglutaryl-CoA; (R)-Mevalonate; trans,trans-Farnesyl diphosphate; (R)-5-Phosphomevalonate; (2E,6E)-Farnesol; (R)-5-Diphosphomevalonate; all-trans-Hexaprenyl diphosphate; cis-1,4-Polyisoprene; 2-trans,6-trans-Farnesal; all-trans-Nonaprenyl diphosphate; all-trans-Octaprenyl diphosphate; all-trans-Heptaprenyl diphosphate; all-trans-Pentaprenyl diphosphate; Protein C-terminal S-farnesyl-L-cysteine; di-trans,poly-cis-Undecaprenyl diphosphate; Protein C-terminal S-farnesyl-L-cysteine methyl ester; Phytyl diphosphate; ditrans,polycis-Polyprenyl diphosphate; Polyprenol; 2-C-Methyl-D-erythritol 4-phosphate; 4-(Cytidine 5'-diphospho)-2-C-methyl-D-erythritol; 2-Phospho-4-(cytidine 5'-diphospho)-2-C-methyl-D-erythritol; 1-Deoxy-D-xylulose 5-phosphate; 2-C-Methyl-D-erythritol 2,4-cyclodiphosphate; 1-Hydroxy-2-methyl-2-butenyl 4-diphosphate; Isoprene; 2-cis,6-trans-Farnesyl diphosphate; all-trans-Decaprenyl diphosphate; trans,octacis-Decaprenyl diphosphate; Farnesylcysteine; 2-cis,6-cis-Farnesyl diphosphate; tritrans,heptacis-Undecaprenyl diphosphate; trans,polycis-Polyprenyl diphosphate; S-Farnesyl protein; trans,trans-Farnesyl phosphate; Isopentenyl phosphate; (R)-Mevalonate 3-phosphate; (R)-Mevalonate 3,5-bisphosphate; trans-Anhydromevalonate 5-phosphate

This pathway is Terpenoid backbone biosynthesis - Turicibacter bilis.
KEGG pathway tbb00900
Class: Metabolism > Metabolism of terpenoids and polyketides

Terpenoids, also known as isoprenoids, are a large class of natural products consisting of isoprene (C5) units. There are two biosynthetic pathways, the mevalonate pathway and the non-mevalonate pathway or the MEP/DOXP pathway, for the terpenoid building blocks: isopentenyl diphosphate (IPP) and dimethylallyl diphosphate (DMAPP). The action of prenyltransferases then generates higher-order building blocks: geranyl diphosphate (GPP), farsenyl diphosphate (FPP), and geranylgeranyl diphosphate (GGPP), which are the precursors of monoterpenoids (C10), sesquiterpenoids (C15), and diterpenoids (C20), respectively. Condensation of these building blocks gives rise to the precursors of sterols (C30) and carotenoids (C40). The MEP/DOXP pathway is absent in higher animals and fungi, but in green plants the MEP/DOXP and mevalonate pathways co-exist in separate cellular compartments. The MEP/DOXP pathway, operating in the plastids, is responsible for the formation of essential oil monoterpenes and linalyl acetate, some sesquiterpenes, diterpenes, and carotenoids and phytol. The mevalonate pathway, operating in the cytosol, gives rise to triterpenes, sterols, and most sesquiterpenes.

Related pathways
* Glycolysis / Gluconeogenesis; Ubiquinone and other terpenoid-quinone biosynthesis; Cysteine and methionine metabolism; Carotenoid biosynthesis
